RLIG1
Organism: Homo sapiens
Evidence: text mining, prediction, high-throughput screens or automatic expansion of pathway diagrams; not curated as such by hand
Identifier: Q8N999
Protein name: RNA ligase 1

Text-mined or predicted regulation:
Transcription factors without a cited paper, each regulates transcription of RLIG1: E2F4, ETS1, FOXA1, ZNF263 [PAZAR, DoRothEA confidence D]